Organism: Desulfurivibrio alkaliphilus AHT 2. Proteins placed by automatic annotation (unreviewed entries).

Sub-pathway: sirohydrochlorin from precorrin-2
Step 1 of 1: precorrin-2 dehydrogenase (EC 1.3.1.76). Genes: DaAHT2_2550 (D6Z0V4)
  precorrin-2 + NAD(+) = sirohydrochlorin + NADH + 2 H(+) [RHEA:15613]

Not placed at a step:
Other members. Genes: DaAHT2_0536 (D6Z0L3)

Pathway: siroheme biosynthesis (porphyrin-containing compound metabolism) in Desulfurivibrio alkaliphilus AHT 2.
